A KEGG organism pathway
Organism: Chryseolinea soli (Prokaryotes > Bacteria > Bacteroidota > Chryseolinea)
The steps and any description are KEGG's general ones. This genome's genes are matched to them by orthology.

Reactions
- 3-Oxo-OPC8-CoA => OPC6-CoA. OPC6-CoA + Acetyl-CoA <=> CoA + 3-Oxo-OPC8-CoA (R07891, EC 2.3.1.16). Catalysed by acetyl-CoA acyltransferase: D4L85_08620.
- 3-Oxo-OPC6-CoA => OPC4-CoA. OPC4-CoA + Acetyl-CoA <=> CoA + 3-Oxo-OPC6-CoA (R07895, EC 2.3.1.16). Catalysed by acetyl-CoA acyltransferase: D4L85_08620.
- 3-Oxo-OPC4-CoA => (+)-7-Isojasmonic acid CoA. (+)-7-Isojasmonic acid CoA + Acetyl-CoA <=> CoA + 3-Oxo-OPC4-CoA (R07899, EC 2.3.1.16). Catalysed by acetyl-CoA acyltransferase: D4L85_08620.

The pathway described above: alpha-Linolenic acid metabolism - Chryseolinea soli
KEGG pathway chk00592
Class: Metabolism > Lipid metabolism
